Terpenoid backbone biosynthesis in Enterococcus faecalis KB1
Subsystem of AGORA2 Enterococcus faecalis KB1, a genome-scale metabolic model of Enterococcus faecalis KB1, version 2.01. It holds 12 reactions and 6 genes.

- Glyceraldehyde 3-phosphate + H+ + Pyruvate => CO2 + 1-deoxy-D-xylulose 5-phosphate in the cytosol. 1-deoxy-D-xylulose 5-phosphate synthase (EC 4.1.3.37), no gene assigned.
- 1-deoxy-D-xylulose 5-phosphate + H+ + NADPH => 2-C-methyl-D-erythritol 4-phosphate + NADP+ in the cytosol. 1-deoxy-D-xylulose reductoisomerase (EC 1.1.1.267), no gene assigned.
- 2-C-methyl-D-erythritol 4-phosphate + CTP + H+ => 4-(cytidine 5-diphospho)-2-C-methyl-D-erythritol + Diphosphate in the cytosol. 2-C-methyl-D-erythritol 4-phosphate cytidylyltransferase (EC 2.7.7.60), encoded by Enterococcus_faecalis_KB1__.RAST.CDS.2361.
- 4-(cytidine 5-diphospho)-2-C-methyl-D-erythritol + ATP => 2-phospho-4-(cytidine 5-diphospho)-2-C-methyl-D-erythritol + ADP + H+ in the cytosol. 4-(cytidine 5-diphospho)-2-C-methyl-D-erythritol kinase (EC 2.7.1.148), encoded by Enterococcus_faecalis_KB1__.RAST.CDS.425.
- 2-phospho-4-(cytidine 5-diphospho)-2-C-methyl-D-erythritol => 2-C-methyl-D-erythritol 2,4-cyclodiphosphate + CMP in the cytosol. 2-C-methyl-D-erythritol 2,4-cyclodiphosphate synthase (EC 4.6.1.12), encoded by Enterococcus_faecalis_KB1__.RAST.CDS.416.
- 2-C-methyl-D-erythritol 2,4-cyclodiphosphate + NADH => 1-hydroxy-2-methyl-2-(E)-butenyl 4-diphosphate + H2O + NAD+ in the cytosol. 2C-methyl-D-erythritol 2,4 cyclodiphosphate dehydratase (EC 1.17.7.1), no gene assigned.
- 1-hydroxy-2-methyl-2-(E)-butenyl 4-diphosphate + H+ + NADH => Dimethylallyl diphosphate + H2O + NAD+ in the cytosol. 1-hydroxy-2-methyl-2-(E)-butenyl 4-diphosphate reductase (dmpp) (EC 1.17.1.2), no gene assigned.
- 2-trans,6-trans,10-trans-geranylgeranyl diphosphate(3-) + Isopentenyl diphosphate => all-trans-Pentaprenyl diphosphate + Diphosphate in the cytosol. geranylgeranyltranstransferase (EC 2.5.1.81), encoded by (Enterococcus_faecalis_KB1__.RAST.CDS.303 or Enterococcus_faecalis_KB1__.RAST.CDS.2309) or Enterococcus_faecalis_KB1__.RAST.CDS.302.
- Isopentenyl diphosphate + all-trans-Pentaprenyl diphosphate => all-trans-Hexaprenyl diphosphate + Diphosphate in the cytosol. trans-pentaprenyltranstransferase (EC 2.5.1.90), encoded by (Enterococcus_faecalis_KB1__.RAST.CDS.2309 or Enterococcus_faecalis_KB1__.RAST.CDS.303) or Enterococcus_faecalis_KB1__.RAST.CDS.302.
- all-trans-Hexaprenyl diphosphate + Isopentenyl diphosphate => all-trans-Heptaprenyl diphosphate + Diphosphate in the cytosol. trans-hexaprenyltranstransferase (EC 2.5.1.30), encoded by (Enterococcus_faecalis_KB1__.RAST.CDS.2309 or Enterococcus_faecalis_KB1__.RAST.CDS.303) and Enterococcus_faecalis_KB1__.RAST.CDS.302.
- all-trans-Heptaprenyl diphosphate + Isopentenyl diphosphate => all-trans-Octaprenyl diphosphate + Diphosphate in the cytosol. all-trans-Heptaprenyltransferase (EC 2.5.1.90), no gene assigned.
- Farnesyl diphosphate + 4 Isopentenyl diphosphate => all-trans-Heptaprenyl diphosphate + 4 Diphosphate in the cytosol. prenyl transferase (EC 2.5.1.30), no gene assigned.

Genes: Enterococcus_faecalis_KB1__.RAST.CDS.425, Enterococcus_faecalis_KB1__.RAST.CDS.303, Enterococcus_faecalis_KB1__.RAST.CDS.2309, Enterococcus_faecalis_KB1__.RAST.CDS.302, Enterococcus_faecalis_KB1__.RAST.CDS.416, Enterococcus_faecalis_KB1__.RAST.CDS.2361